1-deoxy-D-xylulose 5-phosphate biosynthesis in Thomasclavelia spiroformis DSM 1552

Class: Metabolic intermediate biosynthesis. Proteins placed by automatic annotation (unreviewed entries).

Sub-pathway: 1-deoxy-D-xylulose 5-phosphate from D-glyceraldehyde 3-phosphate and pyruvate
Step 1 of 1: 1-deoxy-D-xylulose-5-phosphate synthase (EC 2.2.1.7). Genes: dxs (CLOSPI_01265, B1C208)
  D-glyceraldehyde 3-phosphate + pyruvate + H(+) = 1-deoxy-D-xylulose 5-phosphate + CO2 [RHEA:12605]
